EMBL GEMs Clostridium cellulovorans 743B: Alanine and Aspartate Metabolism
Organism: Clostridium cellulovorans 743B
6 reactions and 10 genes.
The model file names no subsystems; reactions are grouped by the subsystem or pathway that their identifiers have in BiGG, VMH, KEGG or MetaCyc, so a group may be only a fragment of its pathway.

- L-Alanine <-> D-Alanine in the cytosol. Alanine racemase (EC 5.1.1.1), encoded by WP_010076121.1 or WP_081446460.1.
- 2-Oxoglutarate + L-Alanine <-> L-Glutamate + Pyruvate in the cytosol. L-alanine transaminase (EC 2.6.1.2), encoded by WP_010073822.1 or WP_010077056.1.
- 2-Oxoglutarate + L-Aspartate <-> L-Glutamate + Oxaloacetate in the cytosol. Aspartate transaminase (EC 2.6.1.1), encoded by WP_010073822.1 or WP_010074905.1 or WP_010076979.1 or WP_010077089.1.
- L-Alanine + Oxaloacetate <-> L-Aspartate + Pyruvate in the cytosol. E L-alanine-alpha-keto acid aminotransferase (EC 2.6.1.12), encoded by WP_010074905.1.
- L-Aspartate + ATP + L-Glutamine + H2O -> AMP + L-Asparagine + L-Glutamate + H+ + Diphosphate in the cytosol. Asparagine synthase (glutamine-hydrolysing) (EC 6.3.5.4), encoded by WP_010073900.1 or WP_010076703.1.
- L-Asparagine + H2O -> L-Aspartate + Ammonium in the cytosol. L-asparaginase (EC 3.5.1.38), encoded by WP_010077175.1.